1,4-dihydroxy-2-naphthoate biosynthesis in Enterococcus casseliflavus EC20

Class: Quinol/quinone metabolism. Proteins placed by automatic annotation (unreviewed entries).

Sub-pathway: 1,4-dihydroxy-2-naphthoate from chorismate
Step 2 of 7: 2-succinyl-5-enolpyruvyl-6-hydroxy-3-cyclohexene-1-carboxylic-acid synthase (EC 2.2.1.9). Genes: menD (ECBG_02739, C9AC61)
  isochorismate + 2-oxoglutarate + H(+) = 5-enolpyruvoyl-6-hydroxy-2-succinyl-cyclohex-3-ene-1-carboxylate + CO2 [RHEA:25593]
Step 3 of 7: 2-succinyl-6-hydroxy-2,4-cyclohexadiene-1-carboxylate synthase (EC 4.2.99.20). Genes: menH (ECBG_02740, C9AC62)
  5-enolpyruvoyl-6-hydroxy-2-succinyl-cyclohex-3-ene-1-carboxylate = (1R,6R)-6-hydroxy-2-succinyl-cyclohexa-2,4-diene-1-carboxylate + pyruvate [RHEA:25597]
Step 5 of 7: o-succinylbenzoate--CoA ligase (EC 6.2.1.26). Genes: menE (ECBG_02737, C9AC59)
  2-succinylbenzoate + ATP + CoA = 2-succinylbenzoyl-CoA + AMP + diphosphate [RHEA:17009]
Step 6 of 7: 1,4-dihydroxy-2-naphthoyl-CoA synthase (EC 4.1.3.36). Genes: menB (ECBG_02736, C9AC58)
  2-succinylbenzoyl-CoA + H(+) = 1,4-dihydroxy-2-naphthoyl-CoA + H2O [RHEA:26562]

Not placed at a step:
Other members. Genes: ECBG_02741 (C9AC63)
